A KEGG organism pathway
Organism: Ectopseudomonas mendocina ymp (Prokaryotes > Bacteria > other Gammaproteobacteria > Ectopseudomonas)
The steps and any description are KEGG's general ones. This genome's genes are matched to them by orthology.

## Reaction sequence 1
Step 1: D-Fructose 6-phosphate => D-Glucosamine 6-phosphate. L-Glutamine + D-Fructose 6-phosphate <=> L-Glutamate + D-Glucosamine 6-phosphate (R00768, EC 2.6.1.16). Catalysed by glutamine---fructose-6-phosphate transaminase (isomerizing): Pmen_4602.
Step 2: D-Glucosamine 6-phosphate <=> alpha-D-Glucosamine 1-phosphate. alpha-D-Glucosamine 1-phosphate <=> D-Glucosamine 6-phosphate (R02060, EC 5.4.2.10). Catalysed by phosphoglucosamine mutase: Pmen_3613.
Step 3: alpha-D-Glucosamine 1-phosphate => N-Acetyl-alpha-D-glucosamine 1-phosphate. Acetyl-CoA + alpha-D-Glucosamine 1-phosphate <=> CoA + N-Acetyl-alpha-D-glucosamine 1-phosphate (R05332, EC 2.3.1.157). Catalysed by bifunctional UDP-N-acetylglucosamine pyrophosphorylase / glucosamine-1-phosphate N-acetyltransferase: Pmen_4605.
Step 4: N-Acetyl-alpha-D-glucosamine 1-phosphate => UDP-N-acetyl-alpha-D-glucosamine. UTP + N-Acetyl-alpha-D-glucosamine 1-phosphate <=> Diphosphate + UDP-N-acetyl-alpha-D-glucosamine (R00416, EC 2.7.7.23). Catalysed by bifunctional UDP-N-acetylglucosamine pyrophosphorylase / glucosamine-1-phosphate N-acetyltransferase: Pmen_4605.
Step 5: UDP-N-acetyl-alpha-D-glucosamine => UDP-N-acetyl-3-(1-carboxyvinyl)-D-glucosamine. Phosphoenolpyruvate + UDP-N-acetyl-alpha-D-glucosamine <=> UDP-N-acetyl-3-(1-carboxyvinyl)-D-glucosamine + Orthophosphate (R00660, EC 2.5.1.7). Catalysed by UDP-N-acetylglucosamine 1-carboxyvinyltransferase: Pmen_0882.
Step 6: UDP-N-acetyl-3-(1-carboxyvinyl)-D-glucosamine => UDP-N-acetylmuramate. UDP-N-acetylmuramate + NAD+ <=> UDP-N-acetyl-3-(1-carboxyvinyl)-D-glucosamine + NADH + H+ (R03191, EC 1.3.1.98). Catalysed by UDP-N-acetylmuramate dehydrogenase: Pmen_1618. Alternatively: UDP-N-acetylmuramate + NADP+ <=> UDP-N-acetyl-3-(1-carboxyvinyl)-D-glucosamine + NADPH + H+ (R03192, EC 1.3.1.98). Catalysed by UDP-N-acetylmuramate dehydrogenase: Pmen_1618.

## Reaction sequence 2
Step 1: 1,6-Anhydro-N-acetyl-beta-muramate => N-Acetylmuramic acid 6-phosphate. ATP + 1,6-Anhydro-N-acetyl-beta-muramate + H2O <=> ADP + N-Acetylmuramic acid 6-phosphate (R12755, EC 2.7.1.170). Catalysed by anhydro-N-acetylmuramic acid kinase: Pmen_3929.
Step 2: N-Acetylmuramic acid 6-phosphate => N-Acetylmuramate. N-Acetylmuramic acid 6-phosphate + H2O <=> N-Acetylmuramate + Orthophosphate (R11785, EC 3.1.3.105). Catalysed by N-acetyl-D-muramate 6-phosphate phosphatase: Pmen_1844.
Step 3: N-Acetylmuramate => N-Acetylmuramic acid alpha-1-phosphate. N-Acetylmuramate + ATP <=> N-Acetylmuramic acid alpha-1-phosphate + ADP (R11024, EC 2.7.1.221). Catalysed by N-acetylmuramate 1-kinase: Pmen_4009.
Step 4: N-Acetylmuramic acid alpha-1-phosphate => UDP-N-acetylmuramate. N-Acetylmuramic acid alpha-1-phosphate + UTP <=> UDP-N-acetylmuramate + Diphosphate (R11025, EC 2.7.7.99). Catalysed by N-acetyl-alpha-D-muramate 1-phosphate uridylyltransferase: Pmen_4008.

## Reaction sequence 3
Step 1: alpha-D-Glucose => alpha-D-Glucose 6-phosphate. ATP + alpha-D-Glucose <=> ADP + alpha-D-Glucose 6-phosphate (R01786, EC 2.7.1.2). Catalysed by glucokinase: Pmen_1147.
Step 2: alpha-D-Glucose 6-phosphate <=> D-Glucose 1-phosphate. D-Glucose 1-phosphate <=> alpha-D-Glucose 6-phosphate (R00959, EC 5.4.2.2). Catalysed by phosphomannomutase / phosphoglucomutase: Pmen_4379.
Step 3: D-Glucose 1-phosphate <=> UDP-glucose. UTP + D-Glucose 1-phosphate <=> Diphosphate + UDP-glucose (R00289, EC 2.7.7.9). Catalysed by UTP--glucose-1-phosphate uridylyltransferase: Pmen_2353, Pmen_2307.

## Reaction sequence 4
Step 1: D-Fructose 6-phosphate <=> D-Mannose 6-phosphate. D-Mannose 6-phosphate <=> D-Fructose 6-phosphate (R00772, EC 5.3.1.8). Catalysed by mannose-1-phosphate guanylyltransferase / mannose-6-phosphate isomerase: Pmen_1020, Pmen_1677, Pmen_4287.
Step 2: D-Mannose 6-phosphate <=> D-Mannose 1-phosphate (R01818, EC 5.4.2.8). Catalysed by phosphomannomutase / phosphoglucomutase: Pmen_4379.
Step 3: D-Mannose 1-phosphate <=> GDP-mannose. GTP + D-Mannose 1-phosphate <=> Diphosphate + GDP-mannose (R00885, EC 2.7.7.13). Catalysed by mannose-1-phosphate guanylyltransferase / mannose-6-phosphate isomerase: Pmen_1020, Pmen_1677, Pmen_4287.

## Reaction sequence 5
Step 1: UDP-glucose <=> UDP-alpha-D-galactose (R00291, EC 5.1.3.2). Catalysed by UDP-glucose 4-epimerase: Pmen_3874, Pmen_2339, Pmen_0076.
Step 2: UDP-alpha-D-galactose <=> UDP-alpha-D-galactofuranose (R00505, EC 5.4.99.9). Catalysed by UDP-galactopyranose mutase: Pmen_2341.

## Further reactions
UDP-glucose => UDP-glucuronate. UDP-glucose + H2O + 2 NAD+ <=> UDP-glucuronate + 2 NADH + 2 H+ (R00286, EC 1.1.1.22). Catalysed by UDPglucose 6-dehydrogenase: Pmen_2354.
UDP-N-acetyl-alpha-D-glucosamine <=> UDP-N-acetyl-D-mannosamine (R00420, EC 5.1.3.14). Catalysed by UDP-N-acetylglucosamine 2-epimerase (non-hydrolysing): Pmen_1709, Pmen_1873.
N-Acetyl-D-glucosamine => N-Acetyl-alpha-D-glucosamine 1-phosphate. N-Acetyl-D-glucosamine + ATP <=> N-Acetyl-alpha-D-glucosamine 1-phosphate + ADP (R08968, EC 2.7.1.162, 2.7.1.-). Catalysed by N-acetylmuramate 1-kinase: Pmen_4009.
Chitobiose => N-Acetyl-D-glucosamine. Chitobiose + H2O <=> 2 N-Acetyl-D-glucosamine (R00022, EC 3.2.1.52). Catalysed by beta-N-acetylhexosaminidase: Pmen_1590.
alpha-D-Glucose 6-phosphate <=> beta-D-Fructose 6-phosphate (R02740, EC 5.3.1.9). Catalysed by glucose-6-phosphate isomerase: Pmen_3594.
alpha-D-Glucose 6-phosphate <=> D-Fructose 6-phosphate (R13199, EC 5.3.1.9). Catalysed by glucose-6-phosphate isomerase: Pmen_3594.
UDP-L-arabinose <=> UDP-L-arabinofuranose (R09009, EC 5.4.99.9). Catalysed by UDP-galactopyranose mutase: Pmen_2341.
GDP-mannose => GDP-D-mannuronate. GDP-mannose + H2O + 2 NAD+ <=> GDP-D-mannuronate + 2 NADH + 2 H+ (R00880, EC 1.1.1.132). Catalysed by GDP-mannose 6-dehydrogenase: Pmen_1031, Pmen_1678.
D-Fructose => D-Fructose 6-phosphate. ATP + D-Fructose <=> ADP + D-Fructose 6-phosphate (R00760, EC 2.7.1.4). Catalysed by fructokinase: Pmen_4474.

## Other genes on the map
Pmen_1857: UDP-glucose/GDP-mannose dehydrogenase [K13015; EC 1.1.1.136]
Pmen_1858: oxidoreductase domain protein [K13016; EC 1.1.1.335]
Pmen_1860: DegT/DnrJ/EryC1/StrS aminotransferase [K13017; EC 2.6.1.98]
Pmen_1859: Serine acetyltransferase-like protein [K13018; EC 2.3.1.201]
Pmen_1872: polysaccharide biosynthesis protein CapD [K15894; EC 4.2.1.115]
Pmen_0311: oxidoreductase FAD/NAD(P)-binding domain protein [K00523; EC 1.17.1.1]

## Compounds on the reference map, across all species
UDP-glucose; D-Glucose; UDP-N-acetyl-alpha-D-glucosamine; UDP-alpha-D-galactose; D-Fructose 6-phosphate; D-Fructose; GDP-mannose; D-Glucose 1-phosphate; CMP-N-acetylneuraminate; N-Acetyl-D-glucosamine; D-Mannose; UDP-glucuronate; D-Xylose; UDP-D-xylose; D-Glucuronate; UDP-N-acetyl-D-galactosamine; D-Arabinose; L-Arabinose; alpha-D-Glucose; N-Acetylneuraminate; D-Mannose 6-phosphate; GDP-L-fucose; D-Glucosamine; D-Galacturonate; D-Glucosamine 6-phosphate; N-Acetyl-D-glucosamine 6-phosphate; GDP-glucose; alpha-D-Galactose 1-phosphate; Chitin; ADP-glucose; CDP-glucose; UDP-D-galacturonate; D-Mannose 1-phosphate; N-Acetyl-D-mannosamine; alpha-D-Glucose 6-phosphate; Pectin; Chitosan; UDP-L-arabinose; GDP-D-mannuronate; alpha-D-Galactose; Ferricytochrome b5; Ferrocytochrome b5; L-Fucose; UDP-N-acetylmuramate; N-Acetyl-D-galactosamine; UDP-N-acetyl-D-mannosamine; CDP-4-dehydro-6-deoxy-D-glucose; GDP-4-dehydro-6-deoxy-D-mannose; UDP-apiose; Chitobiose; CDP-abequose; UDP-L-rhamnose; GDP-L-galactose; 1,4-beta-D-Xylan; Arabinan; N-Acetylmuramate; GDP-6-deoxy-D-talose; L-Fucose 1-phosphate; GDP-6-deoxy-D-mannose; N-Glycoloyl-neuraminate; CDP-3,6-dideoxy-D-glucose; CDP-3,6-dideoxy-D-mannose; CMP-N-glycoloylneuraminate; UDP-alpha-D-galactofuranose; beta-L-Arabinose 1-phosphate; 1-Phospho-alpha-D-galacturonate; UDP-4-dehydro-6-deoxy-D-glucose; N-Acetyl-D-mannosamine 6-phosphate; CDP-4-dehydro-3,6-dideoxy-D-glucose; N-Acetyl-alpha-D-glucosamine 1-phosphate; UDP-N-acetyl-2-amino-2-deoxy-D-glucuronate; UDP-2-acetamido-4-dehydro-2,6-dideoxyglucose; UDP-2-acetamido-4-amino-2,4,6-trideoxy-alpha-D-glucose; UDP-N-acetyl-3-(1-carboxyvinyl)-D-glucosamine; D-Glucuronate 1-phosphate; D-Glucosaminide; alpha-D-Glucosamine 1-phosphate; UDP-N-acetyl-D-mannosaminouronate; N-Acetylneuraminate 9-phosphate; D-Galactosamine 6-phosphate; UDP-6-sulfoquinovose; UDP-N-acetyl-D-galactosaminuronic acid; GDP-L-gulose; UDP-L-Ara4N; UDP-L-Ara4FN; UDP-L-Ara4O; Undecaprenyl phosphate alpha-L-Ara4FN; Undecaprenyl phosphate alpha-L-Ara4N; alpha-D-Arabinopyranose 1-phosphate; N-Acetylmuramic acid 6-phosphate; GDP-D-arabinopyranose; CDP-4-dehydro-3,6-dideoxy-D-glucose epimer; CDP-ascarylose; UDP-4-keto-rhamnose; N-Acetyl-alpha-D-galactosamine 1-phosphate; UDP-L-arabinofuranose; UDP-2,3-diacetamido-2,3-dideoxy-alpha-D-glucuronate; UDP-2,3-diacetamido-2,3-dideoxy-alpha-D-mannuronate; 1,6-Anhydro-N-acetyl-beta-muramate; UDP-2-acetamido-2,6-dideoxy-beta-L-arabino-hexos-4-ulose; UDP-4-amino-4,6-dideoxy-N-acetyl-beta-L-altrosamine; UDP-2,4-bis(acetamido)-2,4,6-trideoxy-beta-L-altropyranose; 2,4-Bis(acetamido)-2,4,6-trideoxy-beta-L-altropyranose; Pseudaminic acid; CMP-pseudaminic acid; UDP-N,N'-diacetylbacillosamine; UDP-2-acetamido-3-amino-2,3-dideoxy-alpha-D-glucuronate; UDP-2-acetamido-2-deoxy-alpha-D-ribo-hex-3-uluronate; N,N'-Diacetyllegionaminate; CMP-N,N'-diacetyllegionaminate; 2,4-Diacetamido-2,4,6-trideoxy-D-mannopyranose; GDP-4-amino-4,6-dideoxy-alpha-D-mannose; GDP-4-acetamido-4,6-dideoxy-alpha-D-mannose; 3-Deoxy-D-glycero-D-galacto-non-2-ulopyranosonate; N-Acetylmuramic acid alpha-1-phosphate; 3-Deoxy-D-glycero-D-galacto-non-2-ulopyranosonate 9-phosphate; CMP-3-deoxy-D-glycero-D-galacto-non-2-ulopyranosonate; alpha-D-Galactosamine 1-phosphate

This pathway is Amino sugar and nucleotide sugar metabolism - Ectopseudomonas mendocina ymp.
KEGG pathway pmy00520
Class: Metabolism > Carbohydrate metabolism

## Modules complete in this genome
UDP-Glc biosynthesis, Glc => UDP-Glc (M00549)
UDP-GlcNAc biosynthesis, prokaryotes, Fru-6P => UDP-GlcNAc (M00909)
UDP-MurNAc biosynthesis, Fru-6P => UDP-MurNAc (M00995)
UDP-MurNAc biosynthesis, anhMurNAc => UDP-MurNAc (M00996)
UDP-Galf biosynthesis, UDP-Glc => UDP-Galf (M01004)
GDP-Man biosynthesis, Fru-6P => GDP-Man (M01000)

## Related pathways
Glycolysis / Gluconeogenesis; Pentose and glucuronate interconversions; Fructose and mannose metabolism; Galactose metabolism; Ascorbate and aldarate metabolism; Starch and sucrose metabolism; Polyketide sugar unit biosynthesis; Acarbose and validamycin biosynthesis; Lipopolysaccharide biosynthesis; Peptidoglycan biosynthesis
